A KEGG organism pathway
Organism: Shouchella hunanensis (Prokaryotes > Bacteria > Bacilli > Shouchella)
Derived from the reference map by orthology, which does not show that the pathway is active here.

Genes
* mutS (PQ477_19745): DNA mismatch repair protein MutS [K03555]
* PQ477_01380: endonuclease MutS2 [K07456]
* PQ477_11940: endonuclease MutS2 [K07456]
* mutL (PQ477_19740): DNA mismatch repair endonuclease MutL [K03572]
* helD (PQ477_00380): RNA polymerase recycling motor HelD [K03657; EC 5.6.2.4]
* PQ477_00530: ATP-dependent helicase [K03657; EC 5.6.2.4]
* pcrA (PQ477_13675): DNA helicase PcrA [K03657; EC 5.6.2.4]
* PQ477_14180: 3'-5' exonuclease [K03657; EC 5.6.2.4]
* xseA (PQ477_00260): exodeoxyribonuclease VII large subunit [K03601; EC 3.1.11.6]
* xseB (PQ477_00255): exodeoxyribonuclease VII small subunit [K03602; EC 3.1.11.6]
* recJ (PQ477_15395): single-stranded-DNA-specific exonuclease RecJ [K07462; EC 3.1.-.-]
* ssb (PQ477_07520): single-stranded DNA-binding protein [K03111]
* ssb (PQ477_15715): single-stranded DNA-binding protein [K03111]
* PQ477_01640: DNA polymerase III subunit alpha [K02337; EC 2.7.7.7]
* PQ477_19970: PolC-type DNA polymerase III [K03763; EC 2.7.7.7]
* dnaN (PQ477_07610): DNA polymerase III subunit beta [K02338; EC 2.7.7.7]
* dnaX (PQ477_07770): DNA polymerase III subunit gamma/tau [K02343; EC 2.7.7.7]
* holA (PQ477_16115): DNA polymerase III subunit delta [K02340; EC 2.7.7.7]
* holB (PQ477_07835): DNA polymerase III subunit delta' [K02341; EC 2.7.7.7]
* PQ477_06550: exonuclease domain-containing protein [K02342; EC 2.7.7.7]
* ligA (PQ477_13680): NAD-dependent DNA ligase LigA [K01972; EC 6.5.1.2]

This pathway is Mismatch repair - Shouchella hunanensis.
KEGG pathway shua03430
Class: Genetic Information Processing > Replication and repair

DNA mismatch repair (MMR) is a highly conserved biological pathway that plays a key role in maintaining genomic stability. MMR corrects DNA mismatches generated during DNA replication, thereby preventing mutations from becoming permanent in dividing cells. MMR also suppresses homologous recombination and was recently shown to play a role in DNA damage signaling. Defects in MMR are associated with genome-wide instability, predisposition to certain types of cancer including HNPCC, resistance to certain chemotherapeutic agents, and abnormalities in meiosis and sterility in mammalian systems. The Escherichia coli MMR pathway has been extensively studied and is well characterized. In E. coli, the mismatch-activated MutS-MutL-ATP complex licenses MutH to incise the nearest unmethylated GATC sequence. UvrD and an exonuclease generate a gap. This gap is filled by pol III and DNA ligase. The GATC sites are then methylated by Dam. Several human MMR proteins have been identified based on their homology to E. coli MMR proteins. These include human homologs of MutS and MutL. Although E. coli MutS and MutL proteins are homodimers, human MutS and MutL homologs are heterodimers. The role of hemimethylated dGATC sites as a signal for strand discrimination is not conserved from E. coli to human. Human MMR is presumed to be nick-directed in vivo, and is thought to discriminate daughter and template strands using a strand-specific nick.
